Lipoprotein biosynthesis (N-acyl transfer) in Sulfitobacter delicatus

Class: Protein modification. Proteins placed by automatic annotation (unreviewed entries).

Member: apolipoprotein N-acyltransferase (EC 2.3.1.269). Genes: lnt (SAMN04489759_107119, A0A1G7U193)
  N-terminal S-1,2-diacyl-sn-glyceryl-L-cysteinyl-[lipoprotein] + a glycerophospholipid = N-acyl-S-1,2-diacyl-sn-glyceryl-L-cysteinyl-[lipoprotein] + a 2-acyl-sn-glycero-3-phospholipid + H(+) [RHEA:48228]
